Organism: Brevundimonas basaltis. Proteins placed by automatic annotation (unreviewed entries).

Member: dTDP-4-dehydrorhamnose 3,5-epimerase (EC 5.1.3.13). Genes: HNQ67_002154 (A0A7W8I124)
  dTDP-4-dehydro-6-deoxy-alpha-D-glucose = dTDP-4-dehydro-beta-L-rhamnose [RHEA:16969]
Member: dTDP-4-dehydrorhamnose reductase (EC 1.1.1.133). Genes: HNQ67_002156 (A0A7W8MHV7)
  dTDP-beta-L-rhamnose + NADP(+) = dTDP-4-dehydro-beta-L-rhamnose + NADPH + H(+) [RHEA:21796]

Pathway: dTDP-L-rhamnose biosynthesis (carbohydrate biosynthesis) in Brevundimonas basaltis.
